Cytoskeleton > actin and tubulin folding > Prefoldin co-chaperone complex
Cyanidioschyzon merolae, MapMan bin assignment (Mercator4 X4, Ensembl Plants 39)

Identifier: 20.3.2
Parent bin: Cytoskeleton > actin and tubulin folding
Child terms with annotated genes: Cytoskeleton > actin and tubulin folding > Prefoldin co-chaperone complex > PFD3 component (1); Cytoskeleton > actin and tubulin folding > Prefoldin co-chaperone complex > PFD4 component (1); Cytoskeleton > actin and tubulin folding > Prefoldin co-chaperone complex > PFD5 component (1); Cytoskeleton > actin and tubulin folding > Prefoldin co-chaperone complex > PFD6 component (1)

Cytoskeleton > actin and tubulin folding > Prefoldin co-chaperone complex > PFD3 component (1):
CYME_CMF141C

Cytoskeleton > actin and tubulin folding > Prefoldin co-chaperone complex > PFD4 component (1):
CYME_CML237C

Cytoskeleton > actin and tubulin folding > Prefoldin co-chaperone complex > PFD5 component (1):
- CYME_CMK106C (hypothetical protein)

Cytoskeleton > actin and tubulin folding > Prefoldin co-chaperone complex > PFD6 component (1):
CYME_CMM163C
